Polypeptide chain elongation in Mycoplasmopsis maculosa

Class: Protein biosynthesis. Proteins placed by automatic annotation (unreviewed entries).

Other members. Genes: MCYN0256 (NCTC10168_00165, A0A449B3Y5)
